Pathway: Arginine and proline metabolism - Nostoc sphaeroides
KEGG pathway nsh00330
Organism: Nostoc sphaeroides (Prokaryotes > Bacteria > Cyanobacteriota > Nostoc)
Projected from a reference pathway through KEGG orthologs, so not all of it need apply to this organism.
Class: Metabolism > Amino acid metabolism

Proline biosynthesis, glutamate => proline (module M00015, complete in this genome):
Step 1: L-Glutamate => L-Glutamyl 5-phosphate. ATP + L-Glutamate <=> ADP + L-Glutamyl 5-phosphate (R00239, EC 2.7.2.11). Catalysed by glutamate 5-kinase: GXM_00947.
Step 2: L-Glutamyl 5-phosphate => L-Glutamate 5-semialdehyde. L-Glutamate 5-semialdehyde + Orthophosphate + NADP+ <=> L-Glutamyl 5-phosphate + NADPH + H+ (R03313, EC 1.2.1.41). Catalysed by glutamate-5-semialdehyde dehydrogenase: GXM_01460, GXM_01798.
Step 3: L-Glutamate 5-semialdehyde <=> (S)-1-Pyrroline-5-carboxylate. L-Glutamate 5-semialdehyde <=> (S)-1-Pyrroline-5-carboxylate + H2O (R03314). Non-enzymatic.
Step 4: (S)-1-Pyrroline-5-carboxylate <=> L-Proline. L-Proline + NADP+ <=> (S)-1-Pyrroline-5-carboxylate + NADPH + H+ (R01251, EC 1.5.1.2). Catalysed by pyrroline-5-carboxylate reductase: GXM_03987.

Proline degradation, proline => glutamate (module M00970, complete in this genome):
Step 1: L-Proline => (S)-1-Pyrroline-5-carboxylate. L-Proline + Quinone <=> (S)-1-Pyrroline-5-carboxylate + Hydroquinone (R01253, EC 1.5.5.2). Catalysed by RHH-type transcriptional regulator, proline utilization regulon repressor / proline dehydrogenase / delta 1-pyrroline-5-carboxylate dehydrogenase: GXM_03741.
Step 2: (S)-1-Pyrroline-5-carboxylate <=> L-Glutamate 5-semialdehyde. L-Glutamate 5-semialdehyde <=> (S)-1-Pyrroline-5-carboxylate + H2O (R03314). Non-enzymatic.
Step 3: L-Glutamate 5-semialdehyde => L-Glutamate. L-Glutamate 5-semialdehyde + NADP+ + H2O <=> L-Glutamate + NADPH + H+ (R13148, EC 1.2.1.88). Catalysed by RHH-type transcriptional regulator, proline utilization regulon repressor / proline dehydrogenase / delta 1-pyrroline-5-carboxylate dehydrogenase: GXM_03741.

Polyamine biosynthesis, arginine => ornithine => putrescine (module M00134, partly present):
Step 1: L-Arginine => L-Ornithine. L-Arginine + 2 H2O <=> L-Ornithine + CO2 + 2 Ammonia (R13308, EC 3.5.3.27). Catalysed by arginine dihydrolase / ornithine cyclodeaminase: GXM_06923.
Step 2: L-Ornithine => Putrescine. L-Ornithine <=> Putrescine + CO2 (R00670, EC 4.1.1.17). Catalysed by ornithine decarboxylase: GXM_10276.

Polyamine biosynthesis, arginine => agmatine => putrescine => spermidine (module M00133, partly present):
Step 1: L-Arginine => Agmatine. L-Arginine <=> Agmatine + CO2 (R00566, EC 4.1.1.19). Catalysed by arginine decarboxylase: GXM_01528.
Step 2: Agmatine => Putrescine. Agmatine + H2O <=> Putrescine + Urea (R01157, EC 3.5.3.11). Catalysed by agmatinase: GXM_02467.
Step 3: New starting compound: S-Adenosyl-L-methionine => S-Adenosylmethioninamine. Reaction R00178. No gene is listed for this step.
Step 4: S-Adenosylmethioninamine + Putrescine => Spermidine. Reaction R01920. No gene is listed for this step.

GABA biosynthesis, eukaryotes, putrescine => GABA (module M00135, partly present):
Step 1: Putrescine => N-Acetylputrescine. Reaction R01156. No gene is listed for this step.
Step 2: N-Acetylputrescine => N4-Acetylaminobutanal. N-Acetylputrescine + H2O + Oxygen <=> N4-Acetylaminobutanal + Ammonia + Hydrogen peroxide (R04025, EC 1.4.3.4). Catalysed by monoamine oxidase: GXM_00470, GXM_00090, GXM_08928.
Step 3: N4-Acetylaminobutanal => 4-Acetamidobutanoate. N4-Acetylaminobutanal + NAD+ + H2O <=> 4-Acetamidobutanoate + NADH + H+ (R05050, EC 1.2.1.3). Catalysed by aldehyde dehydrogenase (NAD+): GXM_03414.
Step 4: 4-Acetamidobutanoate => 4-Aminobutanoate. Reaction R01987. No gene is listed for this step.

Further reactions:
(S)-1-Pyrroline-5-carboxylate <=> L-Proline. L-Proline + NAD+ <=> (S)-1-Pyrroline-5-carboxylate + NADH + H+ (R01248, EC 1.5.1.2). Catalysed by pyrroline-5-carboxylate reductase: GXM_03987.
4-Guanidinobutanamide => 4-Guanidinobutanoate. 4-Guanidinobutanamide + H2O <=> 4-Guanidinobutanoate + Ammonia (R03180, EC 3.5.1.4). Catalysed by amidase: GXM_01474.
4-Aminobutyraldehyde => 4-Aminobutanoate. 4-Aminobutyraldehyde + NADP+ + H2O <=> 4-Aminobutanoate + NADPH + H+ (R01986, EC 1.2.1.3). Catalysed by aldehyde dehydrogenase (NAD+): GXM_03414.
4-Aminobutyraldehyde => 4-Aminobutanoate. 4-Aminobutyraldehyde + NAD+ + H2O <=> 4-Aminobutanoate + NADH + H+ (R02549, EC 1.2.1.3). Catalysed by aldehyde dehydrogenase (NAD+): GXM_03414.
Creatinine <=> Creatine. Creatinine + H2O <=> Creatine (R01884, EC 3.5.2.10). Catalysed by creatinine amidohydrolase: GXM_03672.
Creatinine => N-Methylhydantoin. Creatinine + H2O <=> N-Methylhydantoin + Ammonia (R02922, EC 3.5.4.21). Catalysed by cytosine/creatinine deaminase: GXM_06916.
N-Methylhydantoin <=> N-Carbamoylsarcosine. ATP + N-Methylhydantoin + 2 H2O <=> ADP + Orthophosphate + N-Carbamoylsarcosine (R03187, EC 3.5.2.14). Catalysed by N-methylhydantoinase B: GXM_00074.
L-Glutamate 5-semialdehyde => L-Glutamate. L-Glutamate 5-semialdehyde + NAD+ + H2O <=> L-Glutamate + NADH + H+ (R00245, EC 1.2.1.88). Catalysed by RHH-type transcriptional regulator, proline utilization regulon repressor / proline dehydrogenase / delta 1-pyrroline-5-carboxylate dehydrogenase: GXM_03741.
(S)-1-Pyrroline-5-carboxylate => L-Glutamate. (S)-1-Pyrroline-5-carboxylate + NAD+ + 2 H2O <=> L-Glutamate + NADH + H+ (R00707, EC 1.2.1.88). Catalysed by RHH-type transcriptional regulator, proline utilization regulon repressor / proline dehydrogenase / delta 1-pyrroline-5-carboxylate dehydrogenase: GXM_03741.
L-1-Pyrroline-3-hydroxy-5-carboxylate => Hydroxyproline. Hydroxyproline + NAD+ <=> L-1-Pyrroline-3-hydroxy-5-carboxylate + NADH + H+ (R03291, EC 1.5.1.2). Catalysed by pyrroline-5-carboxylate reductase: GXM_03987.
L-1-Pyrroline-3-hydroxy-5-carboxylate => Hydroxyproline. Hydroxyproline + NADP+ <=> L-1-Pyrroline-3-hydroxy-5-carboxylate + NADPH + H+ (R03293, EC 1.5.1.2). Catalysed by pyrroline-5-carboxylate reductase: GXM_03987.
L-4-Hydroxyglutamate semialdehyde => L-erythro-4-Hydroxyglutamate. L-erythro-4-Hydroxyglutamate + NADH + H+ <=> L-4-Hydroxyglutamate semialdehyde + NAD+ + H2O (R05051, EC 1.2.1.88). Catalysed by RHH-type transcriptional regulator, proline utilization regulon repressor / proline dehydrogenase / delta 1-pyrroline-5-carboxylate dehydrogenase: GXM_03741.
L-erythro-4-Hydroxyglutamate => (4R)-4-Hydroxy-2-oxoglutarate. L-erythro-4-Hydroxyglutamate + 2-Oxoglutarate <=> (4R)-4-Hydroxy-2-oxoglutarate + L-Glutamate (R05052, EC 2.6.1.1). Catalysed by aspartate aminotransferase: GXM_01824.
L-1-Pyrroline-3-hydroxy-5-carboxylate => L-erythro-4-Hydroxyglutamate. L-1-Pyrroline-3-hydroxy-5-carboxylate + NAD+ + 2 H2O <=> L-erythro-4-Hydroxyglutamate + NADH + H+ (R04444, EC 1.2.1.88). Catalysed by RHH-type transcriptional regulator, proline utilization regulon repressor / proline dehydrogenase / delta 1-pyrroline-5-carboxylate dehydrogenase: GXM_03741.
L-1-Pyrroline-3-hydroxy-5-carboxylate => L-erythro-4-Hydroxyglutamate. L-1-Pyrroline-3-hydroxy-5-carboxylate + NADP+ + 2 H2O <=> L-erythro-4-Hydroxyglutamate + NADPH + H+ (R04445, EC 1.2.1.88). Catalysed by RHH-type transcriptional regulator, proline utilization regulon repressor / proline dehydrogenase / delta 1-pyrroline-5-carboxylate dehydrogenase: GXM_03741.
L-Ornithine <=> L-Proline. L-Ornithine <=> L-Proline + Ammonia (R00671, EC 4.3.1.12). Catalysed by arginine dihydrolase / ornithine cyclodeaminase: GXM_06923.
Peptide => L-Proline. Peptide + H2O <=> L-Proline + Peptide (R00135, EC 3.4.11.5). Catalysed by proline iminopeptidase: GXM_01925.

Modules complete in this genome:
Proline biosynthesis, glutamate => proline (M00015)
Proline degradation, proline => glutamate (M00970)
